# Cell cycle organisation > mitosis and meiosis > sister chromatid separation > cohesin dissociation > separase (ESP1)

Organism: Allium sativum
Source: MapMan bin assignment (PLAZA 5.0)

Genes assigned to this bin (1):
- Asa6G04020

Identifier: 13.3.4.4.3
Parent bin: Cell cycle organisation > mitosis and meiosis > sister chromatid separation > cohesin dissociation
